Fe-Mo cofactor biosynthesis in Pseudodesulfovibrio alkaliphilus

Class: Cofactor biosynthesis. Proteins placed by automatic annotation (unreviewed entries).

Other members. Genes: nifE (GKC30_10145, A0A7K1KPH4), GKC30_10135 (A0A7K1KPI0), GKC30_10155 (A0A7K1KPJ8)
